DTDP-L-rhamnose biosynthesis in Clostridium porci

Class: Carbohydrate biosynthesis. Proteins placed by automatic annotation (unreviewed entries).

Member: dTDP-4-dehydrorhamnose 3,5-epimerase (EC 5.1.3.13). Genes: rfbC (FYJ39_04465, A0A7X2NJK4)
  dTDP-4-dehydro-6-deoxy-alpha-D-glucose = dTDP-4-dehydro-beta-L-rhamnose [RHEA:16969]
Other members. Genes: FYJ39_00595 (A0A7X2NHU3), FYJ39_00195 (A0A7X2NIK5), rfbD (FYJ39_04575, A0A7X2NJA0), FYJ39_09475 (A0A7X2NL00), rfbD (FYJ39_05945, A0A7X2TBN9)
